A KEGG organism pathway
Organism: Nocardiopsis alba (Prokaryotes > Bacteria > Actinomycetota > Nocardiopsis)
The steps and any description are KEGG's general ones. This genome's genes are matched to them by orthology.
Only part of this genome's gene assignments is listed here.

Reactions
- 3-Hydroxy-3-(4-methylpent-3-en-1-yl)glutaryl-CoA => 7-Methyl-3-oxo-6-octenoyl-CoA. 3-Hydroxy-3-(4-methylpent-3-en-1-yl)glutaryl-CoA <=> 7-Methyl-3-oxo-6-octenoyl-CoA + Acetate (R08090, EC 4.1.3.4). Catalysed by hydroxymethylglutaryl-CoA lyase: B005_3894.
- 7-Methyl-3-oxo-6-octenoyl-CoA => 5-Methylhex-4-enoyl-CoA. 7-Methyl-3-oxo-6-octenoyl-CoA + CoA <=> 5-Methylhex-4-enoyl-CoA + Acetyl-CoA (R08091, EC 2.3.1.16). Catalysed by acetyl-CoA acyltransferase: B005_5380.
- (2E)-5-Methylhexa-2,4-dienoyl-CoA => 3-Hydroxy-5-methylhex-4-enoyl-CoA. (2E)-5-Methylhexa-2,4-dienoyl-CoA + H2O <=> 3-Hydroxy-5-methylhex-4-enoyl-CoA (R08093, EC 4.2.1.17). Catalysed by enoyl-CoA hydratase: B005_3119.
- 5-Methyl-3-oxo-4-hexenoyl-CoA => 3-Methylcrotonyl-CoA. 5-Methyl-3-oxo-4-hexenoyl-CoA + CoA <=> 3-Methylcrotonyl-CoA + Acetyl-CoA (R08095, EC 2.3.1.16). Catalysed by acetyl-CoA acyltransferase: B005_5380.
- cis-2-Methyl-5-isopropylhexa-2,5-dienoyl-CoA => 3-Hydroxy-2,6-dimethyl-5-methylene-heptanoyl-CoA. cis-2-Methyl-5-isopropylhexa-2,5-dienoyl-CoA + H2O <=> 3-Hydroxy-2,6-dimethyl-5-methylene-heptanoyl-CoA (R06411, EC 4.2.1.17). Catalysed by enoyl-CoA hydratase: B005_3119.
- trans-2-Methyl-5-isopropylhexa-2,5-dienoyl-CoA => 3-Hydroxy-2,6-dimethyl-5-methylene-heptanoyl-CoA. trans-2-Methyl-5-isopropylhexa-2,5-dienoyl-CoA + H2O <=> 3-Hydroxy-2,6-dimethyl-5-methylene-heptanoyl-CoA (R06412, EC 4.2.1.17). Catalysed by enoyl-CoA hydratase: B005_3119.

Name of this pathway: Pinene, camphor and geraniol degradation - Nocardiopsis alba
KEGG pathway nal00907
Class: Metabolism > Metabolism of terpenoids and polyketides
